# Ribosome biogenesis in eukaryotes - Xenorhabdus stockiae
KEGG pathway xsk03008
Organism: Xenorhabdus stockiae (Prokaryotes > Bacteria > Enterobacteria > Xenorhabdus)
Projected from a reference pathway through KEGG orthologs, so not all of it need apply to this organism.
Only part of this genome's gene assignments is listed here.
Class: Genetic Information Processing > Translation

Genes
- rnc (AB0856_001179): ribonuclease III [K03685; EC 3.1.26.3]
- orn (AB0856_003715): oligoribonuclease [K13288; EC 3.1.-.-]
